Coenzyme A biosynthesis in Polaribacter aquimarinus

Class: Cofactor biosynthesis. Proteins placed by automatic annotation (unreviewed entries).

Sub-pathway: CoA from (R)-pantothenate
Step 1 of 5: pantothenate kinase (EC 2.7.1.33). Genes: coaX (DIS07_14295, A0A2U2J754)
  (R)-pantothenate + ATP = (R)-4'-phosphopantothenate + ADP + H(+) [RHEA:16373]
Step 3 of 5: phosphopantothenoylcysteine decarboxylase (EC 4.1.1.36); phosphopantothenate--cysteine ligase (CTP) (EC 6.3.2.5). Genes: coaBC (DIS07_07900, A0A2U2J9Z4)
  N-[(R)-4-phosphopantothenoyl]-L-cysteine + H(+) = (R)-4'-phosphopantetheine + CO2 [RHEA:16793]
  (R)-4'-phosphopantothenate + L-cysteine + CTP = N-[(R)-4-phosphopantothenoyl]-L-cysteine + CMP + diphosphate + H(+) [RHEA:19397]
Step 4 of 5: pantetheine-phosphate adenylyltransferase (EC 2.7.7.3). Genes: coaD (DIS07_00975, A0A2U2JDP3)
  (R)-4'-phosphopantetheine + ATP + H(+) = 3'-dephospho-CoA + diphosphate [RHEA:19801]
Step 5 of 5: dephospho-CoA kinase (EC 2.7.1.24). Genes: coaE (DIS07_10320, A0A2U2J938)
  3'-dephospho-CoA + ATP = ADP + CoA + H(+) [RHEA:18245]
